Pre-NOTCH Processing in Golgi

Organism: Bos taurus
Source: Reactome R-BTA-1912420

Inferred computationally, by protein orthology, from the curated human pathway; names of forms and residue numbers follow that pathway's proteins.

Parent pathway: Pre-NOTCH Expression and Processing

PMID: 10935637, 10669757, 20170518, 8681805, 7918097, 11707585, 19701457, 9244302, 8293978, 11135303, 9187150, 20197277, 10366590, 10935626, 9727485, 9653148, 1764995, 1295745, 10459009

Steps:

Reaction 1: Mature NOTCH heterodimer traffics to the plasma membrane
Equation: NOTCH4 [Golgi membrane] => NOTCH4 [plasma membrane]
Inhibitors (-): G5E666 [endoplasmic reticulum-Golgi intermediate compartment membrane]
Where:
  NOTCH4 = complex of 12xFucT-8xGlcS-6xFucS-NOTCH4(24-1336), NOTCH4(1337-2003)
  12xFucT-8xGlcS-6xFucS-NOTCH4(24-1336): with O-fucosyl-L-threonine at 40, O-fucosyl-L-serine at 79, O-fucosyl-L-serine at 210, O-fucosyl-L-threonine at 248, O-fucosyl-L-threonine at 290, O-fucosyl-L-threonine at 331, O-fucosyl-L-threonine at 369, O-fucosyl-L-serine at 451, O-fucosyl-L-threonine at 489, O-fucosyl-L-serine at 603, O-fucosyl-L-threonine at 705, O-fucosyl-L-serine at 743, O-fucosyl-L-threonine at 781, O-fucosyl-L-threonine at 820, O-fucosyl-L-threonine at 944, O-fucosyl-L-threonine at 982, O-fucosyl-L-threonine at 1060, O-fucosyl-L-serine at 1145, O-glucosyl-L-serine at 481, O-glucosyl-L-serine at 519, O-glucosyl-L-serine at 557, O-glucosyl-L-serine at 595, O-glucosyl-L-serine at 697, O-glucosyl-L-serine at 735, O-glucosyl-L-serine at 974, O-glucosyl-L-serine at 1052
PMID: 11135303, 10366590, 9244302

Genes (2): G5E666, NOTCH4